Organism: Setaria italica
Source: MapMan bin assignment (PLAZA 5.0)

Genes assigned to this bin (3):
- Seita.1G334700
- Seita.1G212900
- Seita.6G178500

MapMan bin: Nutrient uptake > nitrogen assimilation > nitrate assimilation > nitrate reductase
Identifier: 25.1.3.1
Parent bin: Nutrient uptake > nitrogen assimilation > nitrate assimilation
